Pathway: Cellular senescence - Hippoglossus stenolepis (Pacific halibut)
KEGG pathway hsp04218
Organism: Hippoglossus stenolepis (Pacific halibut) (Eukaryotes > Animals > Fishes > other Teleostei)
Genes are placed on KEGG's reference pathway by orthology. The organism may not use every step.
Class: Cellular Processes > Cell growth and death

Cellular senescence is a state of irreversible cellular arrest and can be triggered by a number of factors, such as telomere shortening, oncogene activation, irradiation, DNA damage and oxidative stress. It is characterized by enlarged flattened morphology, senescence-associated beta-galactosidase (SA-b-gal) activity, secretion of inflammatory cytokines, growth factors and matrix metalloproteinases, as part of the senescence-associated secretory phenotype (SASP). Cellular senescence is functionally associated with many biological processes including aging, tumor suppression, placental biology, embryonic development, and wound healing.

Interactions and regulation (reference wiring, genes placed by orthology):
  Key: -> activation, -| inhibition, => induced expression, =| repressed expression, --- binding, -+- dissociation, ..> indirect effect, -/- lost interaction, ... state change.
  tgfb1a group (tgfb1a, tgfb5, tgfb2, tgfb3, 118099356 [TGFB3]) -> tgfbr1b group (tgfbr1b, tgfbr2l, 118113748 [TGFBR2], 118124881 [TGFBR2])
  tgfbr1b group -> smad3a/smad3b/118115022 [SMAD2]
  smad3a/smad3b/118115022 [SMAD2] => cdkn2
  cdkn2 -| the complex of cdk4/cdk21/cdk6 + ccnd1 group (ccnd1, ccndx, ccnd2a, ccnd3, 118110121 [CCND1], 118101630 [CCND2])
  the complex of cdk4/cdk21/cdk6 + ccnd1 group -| rb1/rbl1/rbl2 (phosphorylation)
  rb1/rbl1/rbl2 -| e2f1 group (e2f1, e2f2, e2f3, e2f4, e2f5, 118114023 [transcription factor E2F3], 118109921 [E2F4_5])
  e2f1 group => mybl2b; foxm1
  mybl2b --- lin9 group (lin9, lin37, lin52, lin54, rbbp4, 118116140 [RBBP4], 118104852 [RBBP4])
  foxm1 --- lin9 group
  cdk4/cdk21/cdk6 --- ccnd1 group
  pik3cb group (pik3cb, pik3cd, pik3r2, pik3r3b, pik3r1, 118117868 [PIK3CA_B_D], 118121033 [PIK3CA_B_D], 118102955 [PIK3CA_B_D], 118114686 [PIK3R1_2_3], 118117905 [PIK3R1_2_3], 118120902 [PIK3R1_2_3]) -| foxo1a group (foxo1a, foxo3b, foxo3a, foxo6b, 124854860 [FOXO1]) (indirect effect)
  foxo1a group --- smad3a/smad3b/118115022 [SMAD2]
  118125177 [MHC1] group (118125177 [MHC1], 118125178 [MHC1], 118124636 [MHC1], 118122338 [MHC1], 118122500 [MHC1], 124851125 [MHC1], 118124626 [MHC1], 118124642 [MHC1], 118124682 [MHC1], 124851132 [MHC1]) => cdkn1d/cdkn1a (indirect effect)
  cdkn1d/cdkn1a -| the complex of cdk2 + ccne1/ccne2/118124633 [CCNE]
  the complex of cdk2 + ccne1/ccne2/118124633 [CCNE] -| rb1/rbl1/rbl2 (phosphorylation)
  sirt1 -| foxo3b/foxo3a/foxo6b
  foxo3b/foxo3a/foxo6b => cdkn1d/cdkn1a
  cdkn1d/cdkn1a -| the complex of cdk2 + ccna1/ccna2; the complex of cdk2 + ccne1/ccne2/118124633 [CCNE]; the complex of cdk4/cdk21/cdk6 + ccnd1 group
  the complex of cdk4/cdk21/cdk6 + ccnd1 group -| rb1/rbl1/rbl2 (phosphorylation)
  the complex of cdk2 + ccne1/ccne2/118124633 [CCNE] -| rb1/rbl1/rbl2 (phosphorylation)
  the complex of cdk2 + ccna1/ccna2 -> mybl2b (phosphorylation)
  ptenb/118118921 [PTEN] -| Phosphatidylinositol-3,4,5-trisphosphate
  Phosphatidylinositol-3,4,5-trisphosphate -> akt2 group (akt2, akt3b, akt1, akt3a, 118121900 [AKT])
  akt2 group -| foxo3b/foxo3a/foxo6b; tsc1a/tsc1b/tsc2 (phosphorylation)
  tsc1a/tsc1b/tsc2 -| rheb/rhebl1
  rheb/rhebl1 -> mtor
  mtor -> tp53 (indirect effect)
  tp53 => cdkn1d/cdkn1a
  the complex of smad3a/smad3b/118115022 [SMAD2] + foxo1a group => cdkn1d/cdkn1a
  cdk2 --- ccne1/ccne2/118124633 [CCNE]
  kras group (kras, rras2, mrasa, hrasb, zgc:55558) -> pik3cb group; rassf5; raf1a
  kras group -> Hydroxyl radical/Hydrogen peroxide
  pik3cb group -> Phosphatidylinositol-3,4,5-trisphosphate
  rassf5 -> hipk3b group (hipk3b, hipk2, hipk1a, hipk1b, 118109874 [HIPK]); ppp1cc group (ppp1cc, ppp1caa, 118099407 [PPP1C], 118116488 [PPP1C], 118100486 [PPP1C], 118102789 [PPP1C])
  hipk3b group -> tp53 (phosphorylation)
  ppp1cc group -> rb1/rbl1/rbl2 (dephosphorylation)
  raf1a -> map2k1/map2k2a (phosphorylation)
  map2k1/map2k2a -> mapk1/mapk3 (phosphorylation)
  mapk1/mapk3 -> ets1; mapk12a group (mapk12a, mapk11, mapk12b, mapk14a, mapk13, mapk14b, zgc:171775) (phosphorylation)
  mapk12a group -> tp53 (phosphorylation)
  tp53 -> gadd45gb.1 group (gadd45gb.1, gadd45ga, gadd45aa, gadd45ab, 118098217 [GADD45], 118115882 [GADD45], 118121018 [GADD45])
  gadd45gb.1 group -| the complex of cdk1 + ccnb1/ccnb2/ccnp
  Hydroxyl radical/Hydrogen peroxide -> map2k6/118123527 [MAP2K6]
  map2k6/118123527 [MAP2K6] -> mapk12a group (phosphorylation)
  the complex of rassf5 + fbxw11a -| mdm2
  mdm2 -| tp53
  the complex of mre11a + rad50 + nbn --- rad50
  the complex of mre11a + rad50 + nbn -> atm (phosphorylation)
  atm -| sqstm1
  atm -> chek2 (phosphorylation)
  chek2 -> tp53 (phosphorylation)
  sqstm1 -| gata4
  gata4 => traf3ip2a/traf3ip2l/118115950 [TRAF3IP2]
  traf3ip2a/traf3ip2l/118115950 [TRAF3IP2] -> nfkb1/rela (indirect effect)
  the complex of rad9a/rad9b + rad1 + hus1 --- rad1
  the complex of rad9a/rad9b + rad1 + hus1 -> atr (phosphorylation)
  atr -> chek1 (phosphorylation)
  atr -| sqstm1
  chek1 -> tp53 (phosphorylation)
  sirt1 -| tp53
  cdk2 --- ccna1/ccna2
  cdk1 --- ccnb1/ccnb2/ccnp
  the complex of cdk2 + ccne1/ccne2/118124633 [CCNE] -| rb1/rbl1/rbl2 (phosphorylation)
  Sirolimus -| mtor
  mtor -| 118115008 [EIF4EBP1]/118125727 [EIF4EBP1] (phosphorylation)
  mapkapk2a -| sb:cb81 group (sb:cb81, zfp36l1b, zfp36l1a, zfp36l2, zgc:114130) (phosphorylation)
  the complex of cdk4/cdk21/cdk6 + ccnd1 group -| rb1/rbl1/rbl2 (phosphorylation)
  Calcium cation -> calm3a group (calm3a, calm1b, calm1a, calml4b, calml4a, calm2a, 118105150 [CALM]); capn1 group (capn1, 118116387 [CAPN1], 118122368 [CAPN1], 118119433 [CAPN1], 118116972 [CAPN1], 118119322 [CAPN2], 118119434 [CAPN2], 118119503 [CAPN2], 118119505 [CAPN2], 118120876 [CAPN2])
  calm3a group -> ppp3cca group (ppp3cca, ppp3ca, ppp3cb, ppp3ccb, ppp3r1b, 118102577 [PPP3C], 118118945 [PPP3R])
  ppp3cca group -> nfatc1 group (nfatc1, nfatc2a, nfatc3b, nfatc3a, nfatc4, 118114042 [NFATC1], 118105503 [NFATC2]) (dephosphorylation)
  slc25a5/slc25a4/si:dkey-251i10.1 --- the complex of slc25a5/slc25a4/si:dkey-251i10.1 + vdac1 group (vdac1, vdac2, vdac3, 118100678 [VDAC2], zgc:56235) + ppid

Genes:
  tgfb1a (118105944): transforming growth factor, beta 1a [K13375]
  tgfb5 (118112176): transforming growth factor beta-2 proprotein [K13376]
  tgfb2 (118113442): transforming growth factor beta-2 proprotein [K13376]
  118099356: transforming growth factor beta-3 [K13377]
  tgfb3 (118116105): transforming growth factor beta-3 proprotein [K13377]
  tgfbr1b (118098266): TGF-beta receptor type-1b [K04674; EC 2.7.11.30]
  tgfbr2l (118119939): TGF-beta receptor type-2 [K04388; EC 2.7.11.30]
  118113748: TGF-beta receptor type-2 [K04388; EC 2.7.11.30]
  118124881: TGF-beta receptor type-2 isoform X1 [K04388; EC 2.7.11.30]
  118115022: mothers against decapentaplegic homolog 2 isoform X1 [K04500]
  smad3a (118106013): mothers against decapentaplegic homolog 3a [K23605]
  smad3b (118109592): mothers against decapentaplegic homolog 3b [K23605]
  cdkn2 (118123919): cyclin-dependent kinase 4 inhibitor B [K04685]
  cdk4 (118104894): cyclin-dependent kinase 4 [K02089; EC 2.7.11.22]
  cdk21 (118122946): cyclin-dependent kinase 6 [K02091; EC 2.7.11.22]
  cdk6 (118124774): cyclin-dependent kinase 6 [K02091; EC 2.7.11.22]
  118110121: G1/S-specific cyclin-D1 isoform X1 [K04503]
  ccnd1 (118113286): G1/S-specific cyclin-D1 [K04503]
  ccndx (118123678): cyclin Dx [K10151]
  ccnd2a (118110057): G1/S-specific cyclin-D2a isoform X1 [K10151]
  118101630: G1/S-specific cyclin-D2 [K10151]
  ccnd3 (118103957): G1/S-specific cyclin-D3 [K10152]
  rb1 (118122075): retinoblastoma-associated protein isoform X1 [K06618]
  rbl1 (118105029): retinoblastoma-like protein 1 [K04681]
  rbl2 (118110020): retinoblastoma-like protein 2 [K16332]
  e2f1 (118111424): transcription factor E2F1 [K17454]
  e2f2 (118116888): transcription factor E2F2 [K09389]
  118114023: transcription factor E2F3 isoform X1 [K06620]
  e2f3 (118124747): transcription factor E2F3 [K06620]
  e2f4 (118109161): transcription factor E2F4 [K04682]
  118109921: transcription factor E2F4 [K04682]
  e2f5 (118117249): transcription factor E2F5 isoform X1 [K04682]
  pik3cb (118106261): phosphatidylinositol 4,5-bisphosphate 3-kinase catalytic subunit beta isoform [K00922; EC 2.7.1.153]
  118117868: phosphatidylinositol 4,5-bisphosphate 3-kinase catalytic subunit alpha isoform [K00922; EC 2.7.1.153]
  pik3cd (118111369): phosphatidylinositol 4,5-bisphosphate 3-kinase catalytic subunit delta isoform [K00922; EC 2.7.1.153]
  118121033: phosphatidylinositol 4,5-bisphosphate 3-kinase catalytic subunit alpha isoform [K00922; EC 2.7.1.153]
  118102955: phosphatidylinositol 4,5-bisphosphate 3-kinase catalytic subunit alpha isoform [K00922; EC 2.7.1.153]
  118114686: phosphoinositide-3-kinase regulatory subunit alpha/beta/delta [K02649]
  118117905: phosphoinositide-3-kinase regulatory subunit alpha/beta/delta [K02649]
  pik3r2 (118117936): phosphatidylinositol 3-kinase regulatory subunit beta [K02649]
  pik3r3b (118120979): phosphoinositide-3-kinase, regulatory subunit 3b (gamma) isoform X1 [K02649]
  pik3r1 (118125392): phosphatidylinositol 3-kinase regulatory subunit alpha isoform X1 [K02649]
  118120902: phosphoinositide-3-kinase regulatory subunit alpha/beta/delta [K02649]
  foxo1a (118106156): forkhead box protein O1-A [K07201]
  124854860: forkhead box protein O1-A-like [K07201]
  foxo3b (118099779): forkhead box protein O3B [K09408]
  foxo3a (118117011): forkhead box protein O3a [K09408]
  foxo6b (118125222): forkhead box protein O6b [K09408]
  cdkn1d (118101413): cyclin-dependent kinase inhibitor 1D [K06625]
  cdkn1a (118105387): cyclin-dependent kinase inhibitor 1 isoform X1 [K06625]
  cdk2 (118105369): cyclin-dependent kinase 2 [K02206; EC 2.7.11.22]
  ccne1 (118106705): G1/S-specific cyclin-E1 [K06626]
  ccne2 (118113100): G1/S-specific cyclin-E2 [K06626]
  118124633: G1/S-specific cyclin-E2 isoform X1 [K06626]
  118125177: BOLA class I histocompatibility antigen, alpha chain BL3-7 [K06751]
  118125178: LOW QUALITY PROTEIN: BOLA class I histocompatibility antigen, alpha chain BL3-7-like [K06751]
  118124636: BOLA class I histocompatibility antigen, alpha chain BL3-7 [K06751]
  118122338: LOW QUALITY PROTEIN: H-2 class I histocompatibility antigen, Q9 alpha chain [K06751]
  118122500: LOW QUALITY PROTEIN: H-2 class I histocompatibility antigen, Q9 alpha chain [K06751]
  124851125: LOW QUALITY PROTEIN: major histocompatibility complex class I-related gene protein [K06751]
  118124626: LOW QUALITY PROTEIN: major histocompatibility complex class I-related gene protein [K06751]
  118124642: major histocompatibility complex class I-related gene protein-like isoform X1 [K06751]
  118124682: major histocompatibility complex class I-related gene protein-like [K06751]
  124851132: major histocompatibility complex class I-related gene protein-like isoform X1 [K06751]
  kras (118109259): GTPase KRas isoform X1 [K07827]
  zgc:55558 (118123859): GTPase KRas isoform X1 [K07827]
  rras2 (118104419): ras-related protein R-Ras2 [K07830]
  mrasa (118119875): ras-related protein M-Ras [K07831]
  hrasb (118109904): HRas proto-oncogene, GTPase b [K02833]
  akt2 (118106240): RAC-beta serine/threonine-protein kinase [K04456; EC 2.7.11.1]
  akt3b (118098902): RAC-gamma serine/threonine-protein kinase [K04456; EC 2.7.11.1]
  118121900: RAC-beta serine/threonine-protein kinase isoform X1 [K04456; EC 2.7.11.1]
  akt1 (118116209): RAC-alpha serine/threonine-protein kinase isoform X1 [K04456; EC 2.7.11.1]
  akt3a (118118965): RAC-gamma serine/threonine-protein kinase [K04456; EC 2.7.11.1]
  tsc1a (118114670): TSC complex subunit 1a isoform X1 [K07206]
  tsc1b (118125796): TSC complex subunit 1b [K07206]
  tsc2 (118118306): tuberin isoform X1 [K07207]
  rheb (118118332): GTP-binding protein Rheb [K07208]
  rhebl1 (118105477): ras homolog, mTORC1 binding like 1 [K07208]
  mtor (118110357): serine/threonine-protein kinase mTOR isoform X1 [K07203; EC 2.7.11.1]
  ptenb (118100343): phosphatidylinositol 3,4,5-trisphosphate 3-phosphatase and dual-specificity protein phosphatase PTEN [K01110; EC 3.1.3.16, 3.1.3.48, 3.1.3.67]
  118118921: phosphatidylinositol 3,4,5-trisphosphate 3-phosphatase and dual-specificity protein phosphatase PTEN isoform X1 [K01110; EC 3.1.3.16, 3.1.3.48, 3.1.3.67]
  sirt1 (118119243): LOW QUALITY PROTEIN: NAD-dependent protein deacetylase sirtuin-1 [K11411; EC 2.3.1.286]
  ccna1 (118122266): cyclin-A1 [K06627]
  ccna2 (118112624): cyclin-A2 [K06627]
  mybl2b (118105437): v-myb avian myeloblastosis viral oncogene homolog-like 2b isoform X1 [K21769]
  lin9 (118099901): protein lin-9 homolog [K21773]
  lin37 (118113607): protein lin-37 homolog [K21774]
  lin52 (118116976): protein lin-52 homolog [K21775]
  lin54 (118126068): protein lin-54 homolog isoform X1 [K21776]
  118116140: histone-binding protein RBBP4 isoform X1 [K10752]
  118104852: histone-binding protein RBBP7 isoform X1 [K10752]
  rbbp4 (118124817): histone-binding protein RBBP4 [K10752]
  foxm1 (118101430): forkhead box protein M1 isoform X1 [K09406]
  myca (118098820): transcriptional regulator Myc-A [K04377]
  mych (118104858): myelocytomatosis oncogene homolog [K04377]
  mdm2 (118101287): E3 ubiquitin-protein ligase Mdm2 [K06643; EC 2.3.2.27]
  tp53 (118102319): cellular tumor antigen p53 [K04451]
  rassf5 (118104916): ras association domain-containing protein 5 [K08015]
  fbxw11a (118112053): F-box and WD repeat domain-containing 11-A isoform X1 [K03362]
  hipk3b (118105894): LOW QUALITY PROTEIN: homeodomain-interacting protein kinase 3 [K08826; EC 2.7.11.1]
  hipk2 (118109311): homeodomain-interacting protein kinase 2 isoform X1 [K08826; EC 2.7.11.1]
  118109874: homeodomain-interacting protein kinase 3-like isoform X1 [K08826; EC 2.7.11.1]
  hipk1a (118110863): homeodomain-interacting protein kinase 1 isoform X1 [K08826; EC 2.7.11.1]
  hipk1b (118104793): homeodomain-interacting protein kinase 1 isoform X1 [K08826; EC 2.7.11.1]
  ppp1cc (118114879): serine/threonine-protein phosphatase PP1-gamma catalytic subunit A [K06269; EC 3.1.3.16]
  ppp1caa (118123457): protein phosphatase 1, catalytic subunit, alpha isozyme a [K06269; EC 3.1.3.16]
  118099407: serine/threonine-protein phosphatase PP1-beta catalytic subunit [K06269; EC 3.1.3.16]
  118116488: serine/threonine-protein phosphatase PP1-beta catalytic subunit [K06269; EC 3.1.3.16]
  118100486: serine/threonine-protein phosphatase alpha-2 isoform isoform X1 [K06269; EC 3.1.3.16]
  118102789: serine/threonine-protein phosphatase PP1-beta catalytic subunit [K06269; EC 3.1.3.16]
  raf1a (118111456): raf-1 proto-oncogene, serine/threonine kinase a isoform X1 [K04366; EC 2.7.11.1]
  map2k1 (118109512): dual specificity mitogen-activated protein kinase kinase 1 [K04368; EC 2.7.12.2]
  map2k2a (124854736): dual specificity mitogen-activated protein kinase kinase 2a [K04369; EC 2.7.12.2]
  mapk1 (118114727): mitogen-activated protein kinase 1 [K04371; EC 2.7.11.24]
  mapk3 (118122982): mitogen-activated protein kinase 3 [K04371; EC 2.7.11.24]
  ets1 (118106116): protein C-ets-1 isoform X1 [K02678]
  118123527: dual specificity mitogen-activated protein kinase kinase 6 [K04433; EC 2.7.12.2]
  map2k6 (118100279): dual specificity mitogen-activated protein kinase kinase 6 isoform X1 [K04433; EC 2.7.12.2]
  mapk12a (118109156): mitogen-activated protein kinase 12 [K04441; EC 2.7.11.24]
  mapk11 (118101535): mitogen-activated protein kinase 11 [K04441; EC 2.7.11.24]
  mapk12b (118101536): mitogen-activated protein kinase 12b [K04441; EC 2.7.11.24]
  mapk14a (118110753): mitogen-activated protein kinase 14A isoform X1 [K04441; EC 2.7.11.24]
  mapk13 (118111319): mitogen-activated protein kinase 13 [K04441; EC 2.7.11.24]
  zgc:171775 (118111462): STKc_p38 domain-containing protein isoform X1 [K04441; EC 2.7.11.24]
  mapk14b (118104855): mitogen-activated protein kinase 14B isoform X1 [K04441; EC 2.7.11.24]
  gadd45gb.1 (118098216): growth arrest and DNA-damage-inducible, gamma b, tandem duplicate 1 [K04402]
  118098217: growth arrest and DNA damage-inducible protein GADD45 gamma [K04402]
  gadd45ga (118115579): growth arrest and DNA-damage-inducible, gamma a [K04402]
  118115882: growth arrest and DNA damage-inducible protein GADD45 beta [K04402]
  gadd45aa (118118323): growth arrest and DNA-damage-inducible, alpha, a [K04402]
  gadd45ab (118121000): growth arrest and DNA-damage-inducible, alpha, b [K04402]
  118121018: growth arrest and DNA damage-inducible protein GADD45 beta [K04402]
  cdk1 (118119385): cyclin-dependent kinase 1 isoform X1 [K02087; EC 2.7.11.22, 2.7.11.23]
  ccnb1 (118098128): G2/mitotic-specific cyclin-B1 isoform X2 [K05868]
  ccnb2 (118106162): G2/mitotic-specific cyclin-B2 [K21770]
  ccnp (118106347): cyclin N-terminal domain-containing protein 2 [K21770]
  mre11a (118106167): double-strand break repair protein MRE11 [K10865]
  rad50 (118122427): DNA repair protein RAD50 [K10866; EC 3.6.-.-]
  nbn (118113848): nibrin [K10867]
  atm (118106665): serine-protein kinase ATM [K04728; EC 2.7.11.1]
  chek2 (118114701): serine/threonine-protein kinase Chk2 isoform X1 [K06641; EC 2.7.11.1]
  rad9a (118112300): cell cycle checkpoint control protein RAD9A [K10994; EC 3.1.11.2]
  rad9b (118114878): cell cycle checkpoint control protein RAD9B [K10995]
  rad1 (118125657): cell cycle checkpoint protein RAD1 [K02830; EC 3.1.11.2]
  hus1 (118098797): checkpoint protein HUS1 [K10903]
  atr (118116838): serine/threonine-protein kinase ATR isoform X1 [K06640; EC 2.7.11.1]
  chek1 (118122685): serine/threonine-protein kinase Chk1 [K02216; EC 2.7.11.1]
  sqstm1 (118111928): sequestosome-1 isoform X1 [K14381]
  gata4 (118099517): transcription factor GATA-4 [K09183]
  traf3ip2a (118099092): E3 ubiquitin ligase TRAF3IP2 [K21124]
  118115950: E3 ubiquitin ligase TRAF3IP2 [K21124]
  traf3ip2l (118120598): uncharacterized protein traf3ip2l [K21124]
  nfkb1 (118111826): nuclear factor NF-kappa-B p105 subunit [K02580]
  rela (118102445): transcription factor p65 isoform X1 [K04735]
  118124722: interleukin 6 [K05405]
  118121600: interleukin 8 [K10030]
  118103008: interleukin 8 [K10030]
  118118138: insulin-like growth factor-binding protein 3 [K10138]
  118120960: insulin-like growth factor-binding protein 3 [K10138]
  serpine1 (118102255): LOW QUALITY PROTEIN: plasminogen activator inhibitor 1 [K03982]
  118115008: eukaryotic translation initiation factor 4E binding protein 1 [K07205]
  118125727: eukaryotic translation initiation factor 4E binding protein 1 [K07205]
  mapkapk2a (118104584): MAP kinase-activated protein kinase 2 [K04443; EC 2.7.11.1]
  zgc:114130 (118106597): mRNA decay activator protein ZFP36L1 [K18753]
  sb:cb81 (118106615): mRNA decay activator protein ZFP36L1 [K18753]
  zfp36l1b (118099552): mRNA decay activator protein ZFP36L1b [K18753]
  zfp36l1a (118116472): mRNA decay activator protein ZFP36L1a [K18753]
  zfp36l2 (118118962): mRNA decay activator protein ZFP36L2 isoform X1 [K18753]
  cacna1db (118111329): voltage-dependent L-type calcium channel subunit alpha-1D isoform X1 [K04851]
  cacna1da (118105190): calcium channel, voltage-dependent, L type, alpha 1D subunit, a [K04851]
  trpv4 (118115642): transient receptor potential cation channel subfamily V member 4 [K04973]
  trpm7 (118105808): transient receptor potential cation channel subfamily M member 7 isoform X1 [K04982; EC 2.7.11.1]
  118116387: calpain-1 catalytic subunit isoform X1 [K01367; EC 3.4.22.52]
  118122368: calpain-1 catalytic subunit [K01367; EC 3.4.22.52]
  capn1 (118102443): calpain-1 catalytic subunit [K01367; EC 3.4.22.52]
  118119433: calpain-1 catalytic subunit [K01367; EC 3.4.22.52]
  118116972: calpain-1 catalytic subunit-like isoform X1 [K01367; EC 3.4.22.52]
  118119322: calpain-2 catalytic subunit [K03853; EC 3.4.22.53]
  118119434: calpain-2 catalytic subunit [K03853; EC 3.4.22.53]
  118119503: calpain-2 catalytic subunit [K03853; EC 3.4.22.53]
  118119505: calpain-2 catalytic subunit [K03853; EC 3.4.22.53]
  118120876: calpain-2 catalytic subunit isoform X1 [K03853; EC 3.4.22.53]
  calm3a (118106082): calmodulin 3a (phosphorylase kinase, delta) [K02183]
  calm1b (118099217): calmodulin-1b [K02183]
  calm1a (118115889): calmodulin-1a [K02183]
  calml4b (118109799): calmodulin-like protein 4 isoform X1 [K02183]
  calml4a (118111614): calmodulin-like protein 4a [K02183]
  calm2a (118118820): calmodulin 2a (phosphorylase kinase, delta) [K02183]
  118105150: calglandulin [K02183]
  ppp3cca (118115697): protein phosphatase 3, catalytic subunit, gamma isozyme, a isoform X1 [K04348; EC 3.1.3.16]
  ppp3ca (118121862): serine/threonine-protein phosphatase 2B catalytic subunit alpha isoform isoform X1 [K04348; EC 3.1.3.16]
  118102577: serine/threonine-protein phosphatase 2B catalytic subunit alpha isoform isoform X1 [K04348; EC 3.1.3.16]
  ppp3cb (118112713): serine/threonine-protein phosphatase 2B catalytic subunit beta isoform isoform X1 [K04348; EC 3.1.3.16]
  ppp3ccb (118125882): protein phosphatase 3, catalytic subunit, gamma isozyme, b isoform X1 [K04348; EC 3.1.3.16]
  ppp3r1b (118122573): calcineurin subunit B type 1b [K06268]
  118118945: calcineurin subunit B type 1 isoform X1 [K06268]
  118114042: nuclear factor of activated T-cells, cytoplasmic 1 isoform X1 [K04446]
  nfatc1 (118125071): nuclear factor of activated T-cells, cytoplasmic 1 isoform X1 [K04446]
  nfatc2a (118110914): nuclear factor of activated T-cells, cytoplasmic 2 isoform X1 [K17332]
  118105503: nuclear factor of activated T-cells, cytoplasmic 2 [K17332]
  nfatc3b (118109638): nuclear factor of activated T-cells, cytoplasmic 3 [K17333]
  nfatc3a (118110108): nuclear factor of activated T-cells, cytoplasmic 3 isoform X1 [K17333]
  nfatc4 (118118435): nuclear factor of activated T-cells, cytoplasmic 4 isoform X1 [K17334]
  itpr1b (118104834): inositol 1,4,5-trisphosphate receptor type 1 isoform X1 [K04958]
  118105042: inositol 1,4,5-triphosphate receptor type 1 [K04958]
  itpr2 (118109898): inositol 1,4,5-trisphosphate receptor type 2 isoform X1 [K04959]
  itpr3 (118111281): inositol 1,4,5-trisphosphate receptor type 3 [K04960]
  si:dkey-251i10.1 (118122211): ADP/ATP translocase 2 [K05863]
  slc25a5 (118112501): ADP/ATP translocase 2 [K05863]
  slc25a4 (118119927): ADP/ATP translocase 1 [K05863]
  ppid (118112147): peptidyl-prolyl cis-trans isomerase D [K05864; EC 5.2.1.8]
  vdac1 (118122322): voltage-dependent anion-selective channel protein 1 [K05862]
  118100678: voltage-dependent anion-selective channel protein 2 [K15040]
  vdac2 (118119002): voltage-dependent anion-selective channel protein 2 [K15040]
  vdac3 (118114625): voltage-dependent anion-selective channel protein 3 isoform X1 [K15041]
  zgc:56235 (118125628): voltage-dependent anion-selective channel protein 2-like isoform X1 [K15041]
  mcu (124854553): calcium uniporter protein, mitochondrial isoform X1 [K20858]

Compounds on the reference map, across all species:
Hydrogen peroxide; Calcium cation; Phosphatidylinositol-3,4,5-trisphosphate; Sirolimus; Hydroxyl radical

Related pathways:
  Calcium signaling pathway; FoxO signaling pathway; Cell cycle; p53 signaling pathway; mTOR signaling pathway
